One subsystem of AGORA2 Anaerococcus jeddahensis DSM 100537, a genome-scale metabolic model of Anaerococcus jeddahensis DSM 100537, version 2.01: 11 reactions and 12 genes.

reaction | equation | compartment | EC | gene rule | PMID
Deoxyribokinase | ATP + 2-deoxy-D-ribose -> 2-deoxy-D-ribose 5-phosphate(2-) + ADP + H+ | cytosol | 2.7.1.15 | BN2087_RS01045 or BN2087_RS03685 | -
2-Deoxy-D-ribose-5-phosphate acetaldehyde-lyase | 2-deoxy-D-ribose 5-phosphate(2-) <-> Acetaldehyde + Glyceraldehyde 3-phosphate | cytosol | 4.1.2.4 | BN2087_RS03925 | -
Transaldolase | Glyceraldehyde 3-phosphate + Sedoheptulose 7-phosphate <-> D-Erythrose 4-phosphate + D-Fructose 6-phosphate | cytosol | 2.2.1.2 | BN2087_RS03680 | -
Sedoheptulose 1,7-bisphosphate D-glyceraldehyde-3-phosphate-lyase | Sedoheptulose 1,7-bisphosphate <-> Dihydroxyacetone phosphate + D-Erythrose 4-phosphate | cytosol | 4.1.2.13 | BN2087_RS04805 | -
Transketolase | D-Erythrose 4-phosphate + D-xylulose 5-phosphate(2-) <-> D-Fructose 6-phosphate + Glyceraldehyde 3-phosphate | cytosol | 2.2.1.1 | BN2087_RS06325 | -
Transketolase | alpha-D-Ribose 5-phosphate + D-xylulose 5-phosphate(2-) <-> Glyceraldehyde 3-phosphate + Sedoheptulose 7-phosphate | cytosol | 2.2.1.1 | BN2087_RS06325 | -
ATPSedoheptulose 7-phosphate 1-phosphotransferase | ATP + Sedoheptulose 7-phosphate -> ADP + H+ + Sedoheptulose 1,7-bisphosphate | cytosol | 2.7.1.11 | BN2087_RS07325 | -
Ribokinase | ATP + D-ribose -> ADP + H+ + alpha-D-Ribose 5-phosphate | cytosol | 2.7.1.15 | BN2087_RS01045 or BN2087_RS03685 | -
Phosphoribosylpyrophosphate Synthetase | ATP + alpha-D-Ribose 5-phosphate <-> AMP + H+ + 5-Phospho-alpha-D-ribose 1-diphosphate | cytosol | 2.7.6.1 | BN2087_RS06340 | -
Ribose-5-Phosphate Isomerase | alpha-D-Ribose 5-phosphate <-> D-ribulose 5-phosphate(2-) | cytosol | 5.3.1.6 | BN2087_RS06320 or BN2087_RS02520 | -
Ribulose 5-Phosphate 3-Epimerase | D-ribulose 5-phosphate(2-) <-> D-xylulose 5-phosphate(2-) | cytosol | 5.1.3.1 | BN2087_RS02525 or BN2087_RS07360 | -

Genes: BN2087_RS01045, BN2087_RS03685, BN2087_RS03925, BN2087_RS04805, BN2087_RS07325, BN2087_RS06340, BN2087_RS02525, BN2087_RS07360, BN2087_RS06320, BN2087_RS02520, BN2087_RS03680, BN2087_RS06325

Subsystem: Pentose phosphate pathway